MapMan bin: Lipid metabolism > fatty acid biosynthesis > fatty acid desaturation > trans-delta-3-hexadecenoic acid phosphatidylglycerol desaturase (FAD4)
Species: Lupinus albus
Database: MapMan bin assignment (PLAZA 5.0)
Identifier: 5.1.7.4
Parent bin: Lipid metabolism > fatty acid biosynthesis > fatty acid desaturation

Genes assigned to this bin (2):
- Lalb_Chr02g0155621
- Lalb_Chr06g0171911
